One subsystem of 2518605.3 (emmamglass/ProbioticsAndWomensHealth), a genome-scale metabolic model of Segatella hominis: 22 reactions and 32 genes.
The model file names no subsystems; reactions are grouped by the subsystem or pathway that their identifiers have in BiGG, VMH, KEGG or MetaCyc, so a group may be only a fragment of its pathway.
The model names genes by KEGG entries, such as pdt:Prede_0342. These are probably homologs, not this organism's own genes.

- 3-Phosphoglycerate <=> 2-Phospho-D-glycerate in the cytosol. 2-Phospho-D-glycerate 2,3-phosphomutase (EC 5.4.2.1, 5.4.2.11, 5.4.2.12), encoded by pdt:Prede_0342 or pru:PRU_1017 or pje:CRM71_00875.
- 2-Phospho-D-glycerate <=> Phosphoenolpyruvate + H2O in the cytosol. 14-3-2-protein (EC 4.2.1.11), encoded by poc:NCTC13071_00830.
- ADP + Phosphoenolpyruvate + H+ <=> ATP + Pyruvate in the cytosol. ATP:pyruvate 2-O-phosphotransferase (EC 2.7.1.40), encoded by poc:NCTC13071_01636.
- Pyruvate + CoA + 2 Oxidizedferredoxin <=> CO2 + Acetyl-CoA + H+ + 2 Reducedferredoxin in the cytosol. pyruvate synthase (EC 1.2.7.-, 1.2.7.1), encoded by poc:NCTC13071_01562 or pje:CRM71_05365 or pfus:ADJ77_03665.
- Pyruvate + TPP + H+ => CO2 + 2-Hydroxyethyl-ThPP in the cytosol. pyruvate dehydrogenase E1 component alpha subunit (EC 1.2.4.1, 2.2.1.6, 4.1.1.1), encoded by poc:NCTC13071_00847 or pdt:Prede_0815.
- ATP + Oxaloacetate <=> ADP + CO2 + Phosphoenolpyruvate in the cytosol. ATP:oxaloacetate carboxy-lyase (transphosphorylating) (EC 4.1.1.49), encoded by poc:NCTC13071_00856.
- D-Glucose <=> beta-D-Glucose in the cytosol. Aldose 1-epimerase (EC 5.1.3.3), encoded by poc:NCTC13071_01627 or poc:NCTC13071_00871 or pfus:ADJ77_07875.
- ATP + beta-D-Glucose <=> ADP + H+ + beta-D-Glucose 6-phosphate in the cytosol. Glucokinase (EC 2.7.1.1, 2.7.1.2), encoded by pbj:VN24_04370 or myl:C3E77_01360 or pru:PRU_0241.
- D-glucose-6-phosphate <=> beta-D-Glucose 6-phosphate in the cytosol. Glucose-6-Phosphate Isomerase (EC 5.1.3.15, 5.3.1.9), encoded by poc:NCTC13071_00339 or prm:EW15_2119.
- beta-D-Glucose 6-phosphate <=> D-fructose-6-phosphate in the cytosol. Glucose-6-Phosphate Isomerase (EC 5.3.1.9), encoded by poc:NCTC13071_00339.
- Glucose-1-phosphate <=> D-glucose-6-phosphate in the cytosol. Phosphoglucomutase (EC 5.4.2.2, 5.4.2.5), encoded by pru:PRU_1071 or salx:SALLE_v1c03860.
- ATP + 3-Phosphoglycerate <=> ADP + 1,3-Bisphospho-D-glycerate in the cytosol. 3-PGK (EC 2.7.2.3), encoded by poc:NCTC13071_01060.
- Glyceraldehyde3-phosphate + NAD + Phosphate <=> 1,3-Bisphospho-D-glycerate + NADH + H+ in the cytosol. 3-phosphoglyceraldehyde dehydrogenase (EC 1.2.1.12, 1.2.1.59), encoded by pdt:Prede_2155.
- H2O + Glucose-1-phosphate => Phosphate + ALPHA-D-GLUCOSE in the cytosol. Alpha-D-Glucose-1-Phosphate Phosphohydrolase (EC 3.1.3.10), encoded by bcae:A4V03_15700 or bcel:BcellWH2_03279.
- ATP + ALPHA-D-GLUCOSE <=> ADP + H+ + 6-O-phosphonato-alpha-D-glucopyranose in the cytosol. ATP:alpha-D-glucose 6-phosphotransferase (EC 2.7.1.1, 2.7.1.2), encoded by pbj:VN24_04370 or myl:C3E77_01360 or pru:PRU_0241.
- 6-O-phosphonato-alpha-D-glucopyranose <=> 6-O-phosphonato-beta-D-fructofuranose in the cytosol. RXN-6182 (EC 5.3.1.9), encoded by poc:NCTC13071_00339.
- 6-O-phosphonato-beta-D-fructofuranose + ATP <=> 1,6-di-O-phosphonato-beta-D-fructofuranose + ADP + H+ in the cytosol. 6-phosphofructokinase (EC 2.7.1.11), encoded by pfus:ADJ77_11135.
- 1,6-di-O-phosphonato-beta-D-fructofuranose <=> Glycerone-phosphate + Glyceraldehyde3-phosphate in the cytosol. 1,6-Diphosphofructose aldolase (EC 4.1.2.13), encoded by pfus:ADJ77_04515.
- Glyceraldehyde3-phosphate <=> Glycerone-phosphate in the cytosol. Triosephosphate Isomerase (EC 5.3.1.1), encoded by peo:AS203_08950.
- H2O + 1,6-di-O-phosphonato-beta-D-fructofuranose <=> Phosphate + 6-O-phosphonato-beta-D-fructofuranose in the cytosol. D-fructose 1,6-diphosphatase (EC 3.1.3.11), encoded by poc:NCTC13071_01588.
- ATP + CoA + Acetate => PPi + AMP + Acetyl-CoA + H+ in the cytosol. Acetyl-Coa Synthetase (EC 6.2.1.1), encoded by pdt:Prede_0152 or rch:RUM_09930.
- Ethanol + NAD <=> Acetaldehyde + NADH + H+ in the cytosol. ALCOHOL-DEHYDROG-RXN (EC 1.1.1.1, 1.1.1.71), encoded by bfr:BF1290.

Subsystem: Glycolysis / Gluconeogenesis